5-phospho-alpha-D-ribose 1-diphosphate biosynthesis in Rummeliibacillus stabekisii

Class: Metabolic intermediate biosynthesis. Proteins placed by automatic annotation (unreviewed entries).

Sub-pathway: 5-phospho-alpha-D-ribose 1-diphosphate from D-ribose 5-phosphate (route I)
Step 1 of 1: ribose-phosphate diphosphokinase (EC 2.7.6.1). Genes: prs (ATY39_15380, A0A143HG34)
  D-ribose 5-phosphate + ATP = 5-phospho-alpha-D-ribose 1-diphosphate + AMP + H(+) [RHEA:15609]

Not placed at a step:
Member: phosphopentomutase (EC 5.4.2.7). Genes: deoB (ATY39_03540, A0A143HGY5)
  2-deoxy-alpha-D-ribose 1-phosphate = 2-deoxy-D-ribose 5-phosphate [RHEA:27658]
  alpha-D-ribose 1-phosphate = D-ribose 5-phosphate [RHEA:18793]
